Organism: Mus musculus (translated from human by orthology)

Regulation collected from pathway and interaction resources:
Diablo (Diablo IAP-binding mitochondrial protein) inhibits [this gene product] [BioGRID, HINT, HPRD, InnateDB, SPIKE; PMID 22788920, 15200957, 15300255, 15507451, 33961781, 36758104, 36758105, 36758106]
Htra2 (Serine protease HTRA2, mitochondrial) inhibits [this gene product] [ACSN, Cui2007, HINT, HPRD, InnateDB, SPIKE, Wang; PMID 15781261, 15300255, 15507451, 36758104, 36758105, 36758106, 15200957, 16713569]
Casp3 (Caspase-3) inhibits [this gene product] [HINT, HPRD, SPIKE; PMID 15200957, 15507451, 36758104, 36758106]
Casp9 (Caspase-9) inhibits [this gene product] [HINT, HPRD, InnateDB, SPIKE; PMID 15300255, 15507451, 36758105, 36758106]
Rnf41 (E3 ubiquitin-protein ligase NRDP1) inhibits [this gene product] [ACSN, Cui2007, Wang; PMID 14765125]
Ar (Androgen receptor) regulates transcription of [this gene product] [HTRIdb; PMID 20610535]
Binding partners, no direction known: Exoc4 [HPRD, SPIKE; PMID 18329369]; Map2k1 [HPRD, SPIKE; PMID 18329369]; Plk1 [HINT, HPRD, IntAct, SPIKE; PMID 18329369, 26496610]; Usp8 [BioGRID, HPRD; PMID 18329369]

Target: Birc6
Identifier: O88738
Protein name: Dual E2 ubiquitin-conjugating enzyme/E3 ubiquitin-protein ligase BIRC6